Galactose metabolism in Listeria welshimeri serovar 6b str. SLCC5334

Class: Carbohydrate metabolism. Proteins placed by automatic annotation (unreviewed entries).

Member: UDP-glucose 4-epimerase (EC 5.1.3.2). Genes: galE (lwe2425, A0ALG1)
  UDP-alpha-D-glucose = UDP-alpha-D-galactose [RHEA:22168]
